# Pantothenate and CoA biosynthesis - Psilocybe cubensis (magic mushroom)
KEGG pathway pcub00770
Organism: Psilocybe cubensis (magic mushroom) (Eukaryotes > Fungi > Basidiomycetes > Agaricomycetes)
Projected from a reference pathway through KEGG orthologs, so not all of it need apply to this organism.
Only part of this genome's gene assignments is listed here.
Class: Metabolism > Metabolism of cofactors and vitamins

## Coenzyme A biosynthesis, pantothenate => CoA (module M00120, partly present)
Step 1: Pantothenate => D-4'-Phosphopantothenate. ATP + Pantothenate <=> ADP + D-4'-Phosphopantothenate (R03018, EC 2.7.1.33). Catalysed by type II pantothenate kinase: JR316_0000395.
Step 2: D-4'-Phosphopantothenate => (R)-4'-Phosphopantothenoyl-L-cysteine. ATP + D-4'-Phosphopantothenate + L-Cysteine <=> AMP + Diphosphate + (R)-4'-Phosphopantothenoyl-L-cysteine (R04230, EC 6.3.2.51). Catalysed by phosphopantothenate---cysteine ligase (ATP): JR316_0008795.
Step 3: (R)-4'-Phosphopantothenoyl-L-cysteine => Pantetheine 4'-phosphate. (R)-4'-Phosphopantothenoyl-L-cysteine <=> Pantetheine 4'-phosphate + CO2 (R03269, EC 4.1.1.36). Catalysed by phosphopantothenoylcysteine decarboxylase: JR316_0006962.
Step 4: Pantetheine 4'-phosphate <=> Dephospho-CoA. Reaction R03035.
Step 5: Dephospho-CoA => CoA. ATP + Dephospho-CoA <=> ADP + CoA (R00130, EC 2.7.1.24). Catalysed by dephospho-CoA kinase: JR316_0000146.

## Pantothenate biosynthesis, valine/L-aspartate => pantothenate (module M00119, partly present)
Step 1: L-Valine <=> 3-Methyl-2-oxobutanoic acid. L-Valine + 2-Oxoglutarate <=> 3-Methyl-2-oxobutanoic acid + L-Glutamate (R01214, EC 2.6.1.42). Catalysed by branched-chain amino acid aminotransferase: JR316_0001232, JR316_0001473.
Step 2: 3-Methyl-2-oxobutanoic acid => 2-Dehydropantoate. 5,10-Methylenetetrahydrofolate + 3-Methyl-2-oxobutanoic acid + H2O <=> Tetrahydrofolate + 2-Dehydropantoate (R01226, EC 2.1.2.11). Catalysed by 3-methyl-2-oxobutanoate hydroxymethyltransferase: JR316_0002650.
Step 3: 2-Dehydropantoate <=> (R)-Pantoate. Reaction R02472.
Step 4: New starting compound: L-Aspartate => beta-Alanine. Reaction R00489.
Step 5: (R)-Pantoate + beta-Alanine => Pantothenate. ATP + (R)-Pantoate + beta-Alanine <=> AMP + Diphosphate + Pantothenate (R02473, EC 6.3.2.1). Catalysed by pantoate--beta-alanine ligase: JR316_0007918.

## Further reactions
- 3-Aminopropanal => beta-Alanine. 3-Aminopropanal + NAD+ + H2O <=> beta-Alanine + NADH + H+ (R00904, EC 1.2.1.3). Catalysed by aldehyde dehydrogenase (NAD+): JR316_0000075, JR316_0005026, JR316_0006509, JR316_0007701, JR316_0007750, JR316_0007751, JR316_0008679, JR316_0011302, JR316_0011306.
- Pyruvate => (S)-2-Acetolactate. (S)-2-Acetolactate + CO2 <=> 2 Pyruvate (R00226, EC 2.2.1.6). Catalysed by acetolactate synthase I/II/III large subunit: JR316_0003955; acetolactate synthase I/III small subunit: JR316_0002181.
- (S)-2-Acetolactate => (R)-2,3-Dihydroxy-3-methylbutanoate. (R)-2,3-Dihydroxy-3-methylbutanoate + NADP+ <=> (S)-2-Acetolactate + NADPH + H+ (R04439, EC 1.1.1.86). Catalysed by ketol-acid reductoisomerase: JR316_0001809, JR316_0006220.
- (R)-2,3-Dihydroxy-3-methylbutanoate => 3-Methyl-2-oxobutanoic acid. (R)-2,3-Dihydroxy-3-methylbutanoate <=> 3-Methyl-2-oxobutanoic acid + H2O (R04441, EC 4.2.1.9). Catalysed by dihydroxy-acid dehydratase: JR316_0002001, JR316_0007003.
- Pantetheine => Pantetheine 4'-phosphate. ATP + Pantetheine <=> ADP + Pantetheine 4'-phosphate (R02971, EC 2.7.1.33). Catalysed by type II pantothenate kinase: JR316_0000395.
- N-((R)-Pantothenoyl)-L-cysteine => (R)-4'-Phosphopantothenoyl-L-cysteine. ATP + N-((R)-Pantothenoyl)-L-cysteine <=> ADP + (R)-4'-Phosphopantothenoyl-L-cysteine (R04391, EC 2.7.1.33). Catalysed by type II pantothenate kinase: JR316_0000395.

## Modules complete in this genome
- Valine/isoleucine biosynthesis, pyruvate => valine / 2-oxobutanoate => isoleucine (M00019)
